A KEGG organism pathway
Organism: Microbacterium triticisoli (Prokaryotes > Bacteria > Actinomycetota > Microbacterium)
Genes are placed on KEGG's reference pathway by orthology. The organism may not use every step.
Only part of this genome's gene assignments is listed here.

Genes
  moaC (OED01_09710): cyclic pyranopterin monophosphate synthase [K03637; EC 4.6.1.17]
  moaA (OED01_09690): GTP 3',8-cyclase [K03639; EC 4.1.99.22]

Name of this pathway: Sulfur relay system - Microbacterium triticisoli
KEGG pathway mimz04122
Class: Genetic Information Processing > Folding, sorting and degradation

Ubiquitin and ubiquitin-like proteins (Ubls) are signalling messengers that control many cellular functions, such as cell proliferation, apoptosis, and DNA repair. It is suggested that Ub-protein modification evolved from prokaryotic sulfurtransfer systems. Molybdenum cofactor (Moco) and thiamin are sulfur-containing cofactors whose biosynthesis includes a key sulfur transfer step that uses unique sulfur carrier proteins, MoaD and ThiS. Ubiquitin, MoaD, and ThiS are all structurally related proteins whose C-termini are activated through adenylation by homologous E1-like enzymes. s2T biosynthesis may share similar chemistry with Moco and thiamin synthesis. In Saccharomyces cerevisiae, Urm1 and Uba4 function as part of a ubl protein conjugation system, though they have sequence homology to bacterial sulfur-transfer enzymes and the ability to function in sulfur transfer.
